L-methionine biosynthesis via de novo pathway in Saccharothrix australiensis

Class: Amino-acid biosynthesis. Proteins placed by automatic annotation (unreviewed entries).

Sub-pathway: L-homoserine from L-aspartate
Step 1 of 3: aspartate kinase (EC 2.7.2.4). Genes: C8E97_0575 (A0A495VRU9), C8E97_4389 (A0A495W2X8), C8E97_6023 (A0A495W988)
  L-aspartate + ATP = 4-phospho-L-aspartate + ADP [RHEA:23776]
Step 2 of 3: aspartate-semialdehyde dehydrogenase (EC 1.2.1.11). Genes: asd (C8E97_0576, A0A495VTP5)
  L-aspartate 4-semialdehyde + phosphate + NADP(+) = 4-phospho-L-aspartate + NADPH + H(+) [RHEA:24284]
Step 3 of 3: homoserine dehydrogenase (EC 1.1.1.3). Genes: C8E97_3051 (A0A495VYV0), C8E97_6012 (A0A495W7N5)
  L-homoserine + NAD(+) = L-aspartate 4-semialdehyde + NADH + H(+) [RHEA:15757]
  L-homoserine + NADP(+) = L-aspartate 4-semialdehyde + NADPH + H(+) [RHEA:15761]

Sub-pathway: L-methionine from L-homocysteine (MetH route)
Step 1 of 1: methionine synthase (EC 2.1.1.13). Genes: C8E97_3432 (A0A495W246), C8E97_4636 (A0A495W815)
  (6S)-5-methyl-5,6,7,8-tetrahydrofolate + L-homocysteine = (6S)-5,6,7,8-tetrahydrofolate + L-methionine [RHEA:11172]

Sub-pathway: O-acetyl-L-homoserine from L-homoserine
Step 1 of 1: homoserine O-acetyltransferase (EC 2.3.1.31). Genes: metXA (C8E97_3053, A0A495VYC3), metXA (C8E97_6118, A0A495WC50)
  L-homoserine + acetyl-CoA = O-acetyl-L-homoserine + CoA [RHEA:13701]
